One subsystem of EMBL GEMs Xanthomonas gardneri ICMP7383, a genome-scale metabolic model of Xanthomonas gardneri ICMP7383: 6 reactions and 6 genes.
The model file names no subsystems; reactions are grouped by the subsystem or pathway that their identifiers have in BiGG, VMH, KEGG or MetaCyc, so a group may be only a fragment of its pathway.

1. Isocitrate lyase, EC 4.1.3.1
   Isocitrate → Glyoxylate + Succinate  (cytosol)
   Genes: aceA [WP_074058622_1]

2. Malate synthase, EC 2.3.3.9
   Acetyl-CoA + Glyoxylate + H2O → CoA + H+ + L-Malate  (cytosol)
   Genes: aceB [WP_074058623_1]

3. Malic enzyme (NADP), EC 1.1.1.40
   L-Malate + NADP+ → CO2 + NADPH + Pyruvate  (cytosol)
   Genes: WP_074058226.1

4. Inorganic diphosphatase, EC 3.6.1.1
   H2O + Diphosphate → H+ + 2 Phosphate  (cytosol)
   Genes: ppa [WP_006449843_1] or surE [WP_023903742_1]

5. Inorganic triphosphatase, EC 3.6.1.25
   H2O + Inorganic triphosphate → H+ + Phosphate + Diphosphate  (cytosol)
   Genes: surE [WP_023903742_1]

6. Phosphoenolpyruvate carboxylase, EC 4.1.1.31
   CO2 + H2O + Phosphoenolpyruvate → H+ + Oxaloacetate + Phosphate  (cytosol)
   Genes: ppc [WP_074056699_1]

Genes: aceA, aceB, WP_074058226.1, ppa, surE, ppc

Subsystem: Anaplerotic Reactions